Regulon: LOC101499363 targets
Species: Cicer arietinum
Database: PlantRegMap
Method: promoter scan with the factor's binding motif, no further support

Genes with the motif in their promoter (597):
LOC101504872 LOC101504504 LOC101515113 LOC101499824 LOC101504987 LOC101503584 LOC101494931 LOC101514379 LOC101504332 LOC101498873 LOC101506141 LOC101491094 LOC101509095 LOC101506054 LOC105852233 LOC101499815 LOC101489089 LOC101512139 LOC101505659 LOC101502057 LOC101502121 LOC101502888 LOC101498834 LOC101494518 LOC101511232
LOC101512008 LOC101489933 LOC101502470 LOC101505795 LOC105852906 LOC101489410 LOC101500426 LOC101508152 LOC105851337 LOC101503290 LOC101510222 LOC101507937 LOC101504636 TRNAG-GCC LOC101492892 LOC101491048 LOC101492069 LOC101515421 LOC105852523 LOC101508570 LOC101510377 LOC101506932 LOC101495809 LOC101502021 LOC101492657
LOC101507063 LOC101507681 LOC101498415 LOC101514786 LOC101489492 LOC101502249 LOC101497426 LOC101504979 LOC101509342 LOC101512738 LOC101514453 LOC101501931 LOC101498281 LOC101496862 LOC101494363 LOC101496732 LOC101494089 LOC101503735 LOC101493994 LOC101500771 LOC101495332 LOC101510453 LOC101505988 LOC101490651 LOC101509833
LOC101489077 LOC105852618 LOC101509692 LOC101514014 LOC101505349 LOC101510368 LOC101495218 LOC101488317 LOC101500799 LOC101488944 LOC101515157 UGT71S3 LOC101505386 LOC101510965 LOC101497550 LOC101490978 LOC101497407 LOC101511687 LOC101508290 LOC101499882 LOC101489970 LOC101494480 LOC101508982 TRNAL-AAG LOC101509868
LOC101504903 LOC101488283 LOC101490279 LOC101502632 LOC101495251 LOC101512221 LOC101514600 LOC101489505 LOC101490813 LOC101498024 LOC101488470 LOC101494413 LOC101513215 LOC101504799 LOC101510916 LOC105851674 LOC101495655 LOC101506350 LOC101492492 LOC101493531 LOC101510840 LOC101490835 LOC101514431 LOC101504369 LOC101502581
LOC101496310 LOC101491835 LOC101513003 LOC101494644 LOC101504670 LOC105852413 LOC101499805 LOC101503177 LOC101494802 LOC101491622 LOC101512959 LOC101501746 LOC101494063 LOC105852305 LOC101513670 LOC101509889 LOC101489838 LOC101508864 LOC101502741 LOC101490190 LOC101506432 TRNAK-UUU LOC101504438 LOC101489317 LOC101507417
LOC101494047 LOC101504293 LOC101492927 LOC101488863 LOC101494487 LOC101512505 LOC101495705 LOC105852114 LOC101498172 LOC101497031 LOC101511589 LOC101495450 LOC101501738 LOC101514694 LOC101490099 LOC105851517 LOC101496123 LOC101494776 LOC101499540 LOC105851486 LOC101512020 LOC101508295 LOC101515704 LOC101506437 LOC101498185
LOC101493105 LOC101505843 LOC101508184 LOC101494708 LOC105851833 LOC101497332 LOC101507241 LOC101494755 LOC101497063 LOC101496557 LOC101513395 LOC101496639 LOC101492301 LOC101510636 LOC101490709 LOC101514355 LOC101514156 LOC101503826 LOC101505837 LOC101512719 LOC105852486 LOC105852485 LOC101498561 LOC101502903 LOC101504843
LOC101504246 LOC101507214 LOC101499589 LOC101505605 LOC101496355 LOC101513081 LOC101512560 LOC101510166 LOC101509845 LOC101493164 LOC101513711 LOC101514001 LOC101506663 LOC101498748 LOC101512201 LOC101506464 LOC101500756 LOC101510819 LOC101509722 LOC101507229 LOC101495659 LOC101502162 LOC101509201 LOC101494905 LOC101491357
LOC105851388 LOC101498401 LOC101515664 LOC105851317 LOC101494771 LOC101493355 LOC101492392 LOC101511754 LOC101506318 LOC101505081 LOC101510450 LOC101492186 LOC101492670 LOC101500748 LOC101509877 LOC101494490 LOC101514540 LOC101489117 LOC101497829 LOC101510881 LOC101495087 LOC101515779 LOC105851200 LOC101509690 LOC101504255
LOC101503926 LOC101495953 LOC101504632 LOC101495889 LOC101493485 LOC101504242 LOC101495919 LOC101493052 LOC101507840 LOC101490622 LOC101504512 LOC101509823 LOC101505989 LOC101509654 LOC105851202 TRNAI-UAU LOC101493576 LOC101513966 LOC101489382 LOC101490089 LOC101504541 LOC101506039 LOC101501237 LOC105851770 LOC101494362
LOC101494434 LOC101489829 LOC101497865 LOC101505280 LOC101507622 LOC101509933 LOC101506345 LOC101510339 LOC101514697 LOC101497237 LOC101515647 LOC101505274 LOC101513208 LOC105851436 LOC101496383 LOC101500881 LOC101496201 LOC101502511 LOC101489238 LOC101497755 LOC101512951 LOC101509232 LOC101502363 LOC101492113 LOC105852076
LOC101497623 LOC101503491 LOC105852855 LOC101494344 LOC101496372 LOC101513149 LOC101502150 LOC101490302 LOC101488593 LOC101514136 LOC105851767 LOC101513488 LOC101492887 LOC101510838 LOC101496428 LOC101512080 LOC101493572 LOC101491966 LOC101505455 LOC105852766 LOC101504298 LOC101514675 LOC105852343 LOC101493961 LOC101488405
LOC105851556 LOC101501641 LOC101514779 LOC101504248 LOC105852904 LOC101511384 LOC101490844 LOC101500245 LOC101493327 LOC101500040 LOC101514596 TRNAN-GUU LOC101489182 LOC101496743 LOC101491443 LOC101492926 LOC101496857 LOC101490148 LOC101506858 LOC101489861 LOC101515628 LOC105852350 LOC101503596 LOC101490330 LOC101503747
LOC101496165 LOC101501110 LOC101496545 LOC101489123 LOC101500124 LOC101507637 LOC101512489 LOC105851903 LOC105852335 LOC101511022 LOC101494261 LOC101492882 LOC101506258 LOC101513199 LOC101488877 LOC101506004 LOC101514320 LOC101514228 LOC105853067 LOC101497739 LOC101488467 LOC101508662 LOC101497879 LOC101513296 LOC101508027
LOC101515417 LOC101514659 LOC101489267 LOC101510716 LOC101491106 LOC101509405 LOC101515075 LOC101499995 LOC101512436 LOC101499038 TRNAV-UAC LOC101498481 LOC101504460 LOC101500635 LOC101494025 LOC105853020 LOC101510374 LOC101503804 LOC101489654 LOC101510487 LOC101503668 LOC101511537 LOC101503888 LOC101514558 LOC101498044
LOC101492304 LOC101489964 LOC101504054 LOC101499242 LOC105853084 LOC101500990 LOC101498039 LOC101493861 LOC101506695 LOC101499789 LOC101500981 LOC101511563 LOC101502040 LOC101493452 LOC101511683 LOC101494590 LOC101491084 LOC101492875 LOC101502056 LOC101500926 LOC101498007 LOC101489331 LOC101513480 LOC101506603 LOC101515116
LOC101500052 LOC101500933 LOC101498823 LOC101498077 LOC101515168 LOC101490623 LOC101500111 LOC101501792 LOC101488655 LOC101493217 LOC101506968 LOC101504200 LOC101510206 LOC101499118 LOC105851461 LOC101507365 TRNAI-AAU LOC101513094 LOC105851952 LOC101493646 LOC101494529 LOC101503249 LOC101500902 LOC101496289 LOC101504844
LOC105853091 LOC101498045 LOC101498699 LOC101493948 LOC101513929 LOC101497690 LOC101498664 LOC101506696 LOC101498960 LOC101512809 LOC101497772 LOC101510847 LOC101510048 LOC101505765 LOC101504643 LOC101495318 LOC101495414 LOC101504006 LOC101510783 LOC101511511 LOC101495117 LOC101501134 LOC101508360 LOC101490284 LOC101501467
LOC101506728 LOC101493697 LOC101512278 LOC101499297 LOC101497273 LOC101497444 LOC101510846 LOC105852214 LOC101489043 LOC101493704 LOC101502563 LOC101502767 LOC101513321 LOC101489869 LOC101509846 TRNAY-GUA LOC101514897 LOC101512110 LOC101496864 LOC101510693 LOC101513710 LOC101515028 LOC101507733 LOC101498005 LOC101509185
LOC101497954 LOC101503655 LOC101497971 LOC101491517 LOC101515516 LOC101491935 LOC101501197 LOC101489285 LOC101503201 LOC101497351 LOC101497029 LOC105852360 LOC105851110 NAC1 LOC105852484 LOC105851978 LOC101512001 LOC101499515 LOC101488435 LOC101491580 LOC101512656 LOC101496396 LOC101513164 LOC101488339 LOC101514099
LOC105852457 LOC101507402 LOC105851778 LOC101505999 LOC105851272 LOC101504094 LOC105852632 LOC101503279 LOC101498341 LOC101509614 TRNAE-UUC LOC101503672 LOC101490530 LOC101491208 LOC101509920 LOC101514580 LOC101503379 LOC101506930 LOC101511741 LOC105851063 LOC101506429 LOC101514030 TRNAC-GCA LOC101504845 LOC105851897
LOC101504822 LOC101500354 LOC101494736 LOC105852338 LOC101507465 LOC101496447 LOC101493753 LOC101493624 LOC101500396 LOC101495507 LOC101505745 LOC101509532 LOC101514617 LOC101503644 LOC105852198 LOC101493002 LOC101511929 LOC101502916 LOC105852273 LOC101507041 LOC101489260 LOC101502484 LOC101490297 LOC101512487 LOC101503786
LOC101494262 LOC101503264 LOC101508447 LOC101509016 LOC101499042 LOC101504596 LOC101490747 LOC101496968 LOC101501167 LOC101490863 LOC101492159 LOC101499626 LOC101501848 LOC101489753 LOC101497375 LOC101509328 LOC101491380 LOC101504661 LOC101494574 LOC101496748 LOC101490898 LOC101491333
